Organism: Prunus persica

Inferred computationally, by protein orthology, from the curated rice pathway; names of forms and residue numbers follow that pathway's proteins.

Steps, following the curated links (steps without a link are placed after those that make their inputs):

Reaction 1: genistein+dimethylallyl-PP->lupiwighteone+diphosphate
Reaction: genistein + DMAPP → lupiwighteone + PPi
Takes place in: cytosol
Where:
  DMAPP = prenyl diphosphate
Next: step 2, step 3

Reaction 2: genistein+dimethylallyl-PP->isowighteone+diphosphate
Reaction: genistein + DMAPP → isowighteone + PPi
Takes place in: cytosol
Next: step 3

Reaction 3: genistein+dimethylallyl-PP->wighteone+diphosphate
Reaction: genistein + DMAPP → wighteone + PPi
Takes place in: cytosol

Reaction 4: 2'-hydroxygenistein+dimethylallyl-PP->luteone+diphosphate
Reaction: 2'-hydroxygenistein + DMAPP → luteone + PPi
Takes place in: cytosol

Reaction 5: 2'-hydroxygenistein+dimethylallyl-PP->phaseoluteone+diphosphate
Reaction: 2'-hydroxygenistein + DMAPP → phaseoluteone + PPi
Takes place in: cytosol

These steps make up the pathway: Wighteone and luteone biosynthesis
Plant Reactome R-PPE-1119472; GO: flavonoid phytoalexin biosynthetic process (GO:0009716)

Part of: Secondary metabolism